MapMan bin: RNA processing > organelle machinery > RNA modification > C-to-U RNA editing > PPR-type RNA editing factor activities > RNA editing factor (POCO)
Species: Chenopodium quinoa
Database: MapMan bin assignment (PLAZA 5.0)
Identifier: 16.11.3.3.4.20
Parent bin: RNA processing > organelle machinery > RNA modification > C-to-U RNA editing > PPR-type RNA editing factor activities

Genes assigned to this bin (2):
- LOC110711487 (pentatricopeptide repeat-containing protein At1g80270, mitochondrial-like)
- LOC110710491 (pentatricopeptide repeat-containing protein At1g80270, mitochondrial-like)
